7,8-dihydroneopterin triphosphate biosynthesis in Chryseolinea serpens

Class: Cofactor biosynthesis. Proteins placed by automatic annotation (unreviewed entries).

Sub-pathway: 7,8-dihydroneopterin triphosphate from GTP
Step 1 of 1: GTP cyclohydrolase I (EC 3.5.4.16). Genes: folE (SAMN04488109_0956, A0A1M5L1C8)
  GTP + H2O = 7,8-dihydroneopterin 3'-triphosphate + formate + H(+) [RHEA:17473]
